Peptidoglycan biosynthesis in Helicobacter canis NCTC 12740

Class: Cell wall biogenesis. Proteins placed by automatic annotation (unreviewed entries).

Member: D-alanine--D-alanine ligase (EC 6.3.2.4). Genes: ddl (HMPREF2087_01742, V8CER3)
  2 D-alanine + ATP = D-alanyl-D-alanine + ADP + phosphate + H(+) [RHEA:11224]
Member: UDP-N-acetylmuramate dehydrogenase (EC 1.3.1.98). Genes: murB (HMPREF2087_01784, V8CGU9)
  UDP-N-acetyl-alpha-D-muramate + NADP(+) = UDP-N-acetyl-3-O-(1-carboxyvinyl)-alpha-D-glucosamine + NADPH + H(+) [RHEA:12248]
Member: glutamate racemase (EC 5.1.1.3). Genes: murI (HMPREF2087_01199, V8CIE9)
  L-glutamate = D-glutamate [RHEA:12813]
Member: UDP-N-acetylglucosamine 1-carboxyvinyltransferase (EC 2.5.1.7). Genes: murA (HMPREF2087_01751, V8CFN3)
  phosphoenolpyruvate + UDP-N-acetyl-alpha-D-glucosamine = UDP-N-acetyl-3-O-(1-carboxyvinyl)-alpha-D-glucosamine + phosphate [RHEA:18681]
Member: UDP-N-acetylmuramate--L-alanine ligase (EC 6.3.2.8). Genes: HMPREF2087_01765 (V8CFP5)
  UDP-N-acetyl-alpha-D-muramate + L-alanine + ATP = UDP-N-acetyl-alpha-D-muramoyl-L-alanine + ADP + phosphate + H(+) [RHEA:23372]
Member: peptidoglycan glycosyltransferase (EC 2.4.99.28). Genes: HMPREF2087_01177 (V8CI67), HMPREF2087_00478 (V8CKM0)
  [GlcNAc-(1->4)-Mur2Ac(oyl-L-Ala-gamma-D-Glu-L-Lys-D-Ala-D-Ala)](n)-di-trans,octa-cis-undecaprenyl diphosphate + beta-D-GlcNAc-(1->4)-Mur2Ac(oyl-L-Ala-gamma-D-Glu-L-Lys-D-Ala-D-Ala)-di-trans,octa-cis-undecaprenyl diphosphate = [GlcNAc-(1->4)-Mur2Ac(oyl-L-Ala-gamma-D-Glu-L-Lys-D-Ala-D-Ala)](n+1)-di-trans,octa-cis-undecaprenyl diphosphate + di-trans,octa-cis-undecaprenyl diphosphate + H(+) [RHEA:23708]
Member: phospho-N-acetylmuramoyl-pentapeptide-transferase (EC 2.7.8.13). Genes: mraY (HMPREF2087_00682, V8CLX9)
  UDP-N-acetyl-alpha-D-muramoyl-L-alanyl-gamma-D-glutamyl-meso-2,6-diaminopimeloyl-D-alanyl-D-alanine + di-trans,octa-cis-undecaprenyl phosphate = di-trans,octa-cis-undecaprenyl diphospho-N-acetyl-alpha-D-muramoyl-L-alanyl-D-glutamyl-meso-2,6-diaminopimeloyl-D-alanyl-D-alanine + UMP [RHEA:28386]
Member: undecaprenyldiphospho-muramoylpentapeptide beta-N-acetylglucosaminyltransferase (EC 2.4.1.227). Genes: murG (HMPREF2087_00734, V8CL35)
  di-trans,octa-cis-undecaprenyl diphospho-N-acetyl-alpha-D-muramoyl-L-alanyl-D-glutamyl-meso-2,6-diaminopimeloyl-D-alanyl-D-alanine + UDP-N-acetyl-alpha-D-glucosamine = di-trans,octa-cis-undecaprenyl diphospho-[N-acetyl-alpha-D-glucosaminyl-(1->4)]-N-acetyl-alpha-D-muramoyl-L-alanyl-D-glutamyl-meso-2,6-diaminopimeloyl-D-alanyl-D-alanine + UDP + H(+) [RHEA:31227]
Other members. Genes: HMPREF2087_01576 (V8CFE9), murJ (HMPREF2087_00873, V8CHE2), HMPREF2087_00681 (V8CL52), HMPREF2087_00641 (V8CLT8)
